# Longevity regulating pathway - multiple species - Neodiprion lecontei (redheaded pine sawfly)
KEGG pathway nlo04213
Organism: Neodiprion lecontei (redheaded pine sawfly) (Eukaryotes > Animals > Insects > Hymenoptera)
The steps and any description are KEGG's general ones. This genome's genes are matched to them by orthology.
Class: Organismal Systems > Aging

Aging is a complex process of accumulation of molecular, cellular, and organ damage, leading to loss of function and increased vulnerability to disease and death. Despite the complexity of aging, recent work has shown that dietary restriction (DR) and genetic down-regulation of nutrient-sensing pathways, namely IIS (insulin/insulin-like growth factor signalling) and TOR (target-of- rapamycin) can substantially increase healthy life span of laboratory model organisms. These nutrient signaling pathways are conserved in various organisms. In worms, flies, and mammals, DR reduces signalling through IIS/TOR pathways, deactivating the PI3K/Akt/TOR intracellular signalling cascade and consequently activating the antiaging FOXO family transcription factor(s). In yeast, the effects of DR on life- span extension are associated with reduced activities of the TOR/Sch9 and Ras/PKA pathways and require the serine-threonine kinase Rim15 and transcription factors Gis1 and Msn2/4. These transcription factors (FOXO, DAF-16, Gis1, and Msn2/4) transactivate genes involved in resistance to oxidative stress, energy metabolism, DNA damage repair, glucose metabolism, autophagy and protection of proteins by chaperones.

## Interactions and regulation (reference wiring, genes placed by orthology)
* Ilp3 activates InR-2/107223249 [INSR].
* Ras85D activates Pi3K92E/Pi3K21B.
* Pi3K92E/Pi3K21B activates Phosphatidylinositol-3,4,5-trisphosphate.
* Phosphatidylinositol-3,4,5-trisphosphate activates Akt.
* Akt activates Ac3/107225651 [ADCY5].
* Akt inhibits foxo by phosphorylation.
* Akt activates Tor/raptor by phosphorylation.
* Akt indirectly activates AMPKalpha/alc.
* Ac3/107225651 [ADCY5] activates 3',5'-Cyclic AMP.
* 3',5'-Cyclic AMP activates Pka-C1/107220864 [PKA].
* Pka-C1/107220864 [PKA] inhibits foxo by phosphorylation.
* foxo induces expression of Sod2, Cat and Atg5.
* AMPKalpha/alc inhibits Tor/raptor.
* Tor/raptor activates S6k by phosphorylation.
* foxo induces expression of Sod2 group (Sod2, Sod1, 107217342 [SOD1], 107217341 [SOD1]) and Hsc70-4 group (Hsc70-4, 107220505 [HSPA1_6_8], 107222059 [HSPA1_6_8], 107223301 [HSPA1_6_8], 107218651 [HSPA1_6_8], 124293854 [HSPA1_6_8], 107223076 [CRYAB], 107223083 [CRYAB], 107223084 [CRYAB], 107225023 [CRYAB], 107219916 [CRYAB]).
* Tor/raptor inhibits Thor.
* Thor induces expression of Sod2 group and Hsc70-4 group.
* Sirt1 activates foxo.
* HDAC1 indirectly inhibits Sirt1.
* InR-2/107223249 [INSR] activates Pi3K92E.
* Pi3K92E activates Phosphatidylinositol-3,4,5-trisphosphate.
* S6k inhibits 107222564 [FOXA2].
* 107222564 [FOXA2] induces expression of Sod2 and Cat.
* Ras85D activates ACXD.
* ACXD activates 3',5'-Cyclic AMP.

## Genes
* Ilp3 (107218527): LIRP isoform X1 [K04526]
* InR-2 (107217407): insulin-like receptor [K04527; EC 2.7.10.1]
* 107223249: insulin-like receptor isoform X1 [K04527; EC 2.7.10.1]
* Ras85D (107220227): ras-like protein 1 [K07827]
* Pi3K92E (107221715): phosphatidylinositol 4,5-bisphosphate 3-kinase catalytic subunit delta isoform [K00922; EC 2.7.1.153]
* Pi3K21B (107219243): phosphatidylinositol 3-kinase regulatory subunit alpha isoform X1 [K02649]
* Akt (107220065): RAC serine/threonine-protein kinase [K04456; EC 2.7.11.1]
* Ac3 (107216989): adenylate cyclase type 3 [K08043; EC 4.6.1.1]
* 107225651: adenylate cyclase type 6 [K08045; EC 4.6.1.1]
* 107220864: cAMP-dependent protein kinase catalytic subunit beta-like [K04345; EC 2.7.11.11]
* Pka-C1 (107224070): cAMP-dependent protein kinase catalytic subunit 1 [K04345; EC 2.7.11.11]
* foxo (107221541): forkhead box protein O [K09408]
* Sod2 (107219397): superoxide dismutase [Mn], mitochondrial [K04564; EC 1.15.1.1]
* Cat (107218324): catalase isoform X1 [K03781; EC 1.11.1.6]
* Atg5 (107220169): autophagy protein 5 [K08339]
* AMPKalpha (107221689): 5'-AMP-activated protein kinase catalytic subunit alpha-2 isoform X1 [K07198; EC 2.7.11.31]
* alc (107224242): 5'-AMP-activated protein kinase subunit beta-1 isoform X1 [K07199]
* Tor (107221757): serine/threonine-protein kinase mTOR [K07203; EC 2.7.11.1]
* raptor (107222115): regulatory-associated protein of mTOR isoform X1 [K07204]
* S6k (107228033): ribosomal protein S6 kinase beta-1 [K04688; EC 2.7.11.1]
* Sirt1 (107225070): NAD-dependent protein deacetylase sirtuin-1 [K11411; EC 2.3.1.286]
* Ilp7 (107219330): probable insulin-like peptide 7 [K19805]
* 107217342: superoxide dismutase [Cu-Zn] [K04565; EC 1.15.1.1]
* Sod1 (107217426): superoxide dismutase [Cu-Zn] [K04565; EC 1.15.1.1]
* 107217341: superoxide dismutase [Cu-Zn] isoform X1 [K04565; EC 1.15.1.1]
* Thor (107217520): eukaryotic translation initiation factor 4E-binding protein isoform X2 [K18644]
* 107220505: heat shock protein 70 B2 [K03283]
* 107222059: heat shock protein 70 B2-like [K03283]
* 107223301: heat shock 70 kDa protein cognate 4-like [K03283]
* Hsc70-4 (107217221): heat shock 70 kDa protein cognate 4 [K03283]
* 107218651: major heat shock 70 kDa protein Ab [K03283]
* 124293854: heat shock protein 70 B2-like [K03283]
* 107223076: protein lethal(2)essential for life-like [K09542]
* 107223083: protein lethal(2)essential for life [K09542]
* 107223084: protein lethal(2)essential for life [K09542]
* 107225023: protein lethal(2)essential for life [K09542]
* 107219916: protein lethal(2)essential for life-like [K09542]
* HDAC1 (107220303): histone deacetylase HDAC1 [K06067; EC 3.5.1.98]
* 107222564: silk gland factor 1 [K08035]
* ACXD (107222299): adenylate cyclase type 2 isoform X3 [K01768; EC 4.6.1.1]
* 107224467: caseinolytic peptidase B protein homolog isoform X2 [K03695]
